Polycyclic aromatic hydrocarbon degradation - Sphingomonas koreensis
KEGG pathway skr00624
Organism: Sphingomonas koreensis (Prokaryotes > Bacteria > Alphaproteobacteria > Sphingomonas)
Genes are placed on KEGG's reference pathway by orthology. The organism may not use every step.
Class: Metabolism > Xenobiotics biodegradation and metabolism

Reactions
* 3,4-Dihydroxybenzoate => 3-Carboxy-cis,cis-muconate. 3,4-Dihydroxybenzoate + Oxygen <=> 3-Carboxy-cis,cis-muconate (R01631, EC 1.13.11.3). Catalysed by protocatechuate 3,4-dioxygenase, beta subunit: BRX40_15570.
* 3,4-Dihydroxybenzoate => 4-Carboxy-2-hydroxymuconate semialdehyde. 3,4-Dihydroxybenzoate + Oxygen <=> 4-Carboxy-2-hydroxymuconate semialdehyde (R01632, EC 1.13.11.8). Catalysed by protocatechuate 4,5-dioxygenase, alpha chain: BRX40_12190; protocatechuate 4,5-dioxygenase, beta chain: BRX40_12185.
